Organism: Oryza sativa Kitaake
Source: MapMan bin assignment (PLAZA 5.0)

Genes assigned to this bin (3):
- OsKitaake01g482300
- OsKitaake02g202800
- OsKitaake04g131700

MapMan bin: Protein biosynthesis > ribosome biogenesis > small ribosomal subunit (SSU) > SSU proteome > component RPS10
Identifier: 17.1.3.1.11
Parent bin: Protein biosynthesis > ribosome biogenesis > small ribosomal subunit (SSU) > SSU proteome
